Tetrahydrofolate interconversion in Segatella hominis

Class: One-carbon metabolism. Proteins placed by automatic annotation (unreviewed entries).

Member: glycine hydroxymethyltransferase (EC 2.1.2.1). Genes: glyA (EXN75_02180, A0A4Y8VV97)
  (6R)-5,10-methylene-5,6,7,8-tetrahydrofolate + glycine + H2O = (6S)-5,6,7,8-tetrahydrofolate + L-serine [RHEA:15481]
Member: methylenetetrahydrofolate reductase (NADH) (EC 1.5.1.54); methylenetetrahydrofolate reductase [NAD(P)H] (EC 1.5.1.20). Genes: EXN75_04885 (A0A4Y8VS65)
  (6S)-5-methyl-5,6,7,8-tetrahydrofolate + NAD(+) = (6R)-5,10-methylene-5,6,7,8-tetrahydrofolate + NADH + H(+) [RHEA:19821]
Member: formate--tetrahydrofolate ligase (EC 6.3.4.3). Genes: fhs (EXN75_00200, A0A4Y8VV89)
  (6S)-5,6,7,8-tetrahydrofolate + formate + ATP = (6R)-10-formyltetrahydrofolate + ADP + phosphate [RHEA:20221]
Member: methenyltetrahydrofolate cyclohydrolase (EC 3.5.4.9); methylenetetrahydrofolate dehydrogenase (NADP(+)) (EC 1.5.1.5). Genes: folD (EXN75_10915, A0A4Y8VD63)
  (6R)-5,10-methenyltetrahydrofolate + H2O = (6R)-10-formyltetrahydrofolate + H(+) [RHEA:23700]
  (6R)-5,10-methylene-5,6,7,8-tetrahydrofolate + NADP(+) = (6R)-5,10-methenyltetrahydrofolate + NADPH [RHEA:22812]
